Organism: Solanum lycopersicum
Source: MapMan bin assignment (PLAZA 5.0)

Genes assigned to this bin (1):
- THIC (thiamine biosynthesis protein ThiC)

MapMan bin: Coenzyme metabolism > thiamine pyrophosphate biosynthesis > hydroxymethylpyrimidine diphosphate biosynthesis > hydroxymethylpyrimidine phosphate synthase (ThiC)
Identifier: 7.2.1.1
Parent bin: Coenzyme metabolism > thiamine pyrophosphate biosynthesis > hydroxymethylpyrimidine diphosphate biosynthesis
